AGORA2 Lactobacillus salivarius ERR2221301: Pyrimidine catabolism
Organism: Lactobacillus salivarius ERR2221301
3 reactions and 3 genes.
Reactions are grouped by the subsystem they have in other AGORA2 strains.

- dCMP + Water + proton <=> dUMP + Ammonium in the cytoplasm. DCMP Deaminase (EC 3.5.4.12), encoded by ERR2221301.contigs.RAST.CDS.1776. Rhea 22927; KEGG R01663; MetaNetX MNXR97185.
- dUTP + Water => dUMP + proton + Diphosphate in the cytoplasm. DUTP Diphosphatase (EC 3.6.1.-, 3.6.1.23, 3.6.1.9), encoded by ERR2221301.contigs.RAST.CDS.1516. Rhea 10251; KEGG R02100; MetaNetX MNXR97822.
- hydrogenphosphate + Uridine <=> alpha-D-Ribose 1-phosphate + uracil in the cytoplasm. Pyrimidine-Nucleoside Phosphorylase (Uracil) (EC 2.4.2.2, 2.4.2.3), encoded by ERR2221301.contigs.RAST.CDS.247. Rhea 24391; KEGG R01876; MetaNetX MNXR103377.

Genes: ERR2221301.contigs.RAST.CDS.1776, ERR2221301.contigs.RAST.CDS.1516, ERR2221301.contigs.RAST.CDS.247